Organism: Prevotella koreensis. Proteins placed by automatic annotation (unreviewed entries).

Sub-pathway: N(1)-(5-phospho-D-ribosyl)glycinamide from 5-phospho-alpha-D-ribose 1-diphosphate
Step 1 of 2: amidophosphoribosyltransferase (EC 2.4.2.14). Genes: EHV08_03830 (A0A3S0WJX0)
  5-phospho-beta-D-ribosylamine + L-glutamate + diphosphate = 5-phospho-alpha-D-ribose 1-diphosphate + L-glutamine + H2O [RHEA:14905]
Step 2 of 2: phosphoribosylamine--glycine ligase (EC 6.3.4.13). Genes: purD (EHV08_03450, A0A432LN49)
  5-phospho-beta-D-ribosylamine + glycine + ATP = N(1)-(5-phospho-beta-D-ribosyl)glycinamide + ADP + phosphate + H(+) [RHEA:17453]

Sub-pathway: N(2)-formyl-N(1)-(5-phospho-D-ribosyl)glycinamide from N(1)-(5-phospho-D-ribosyl)glycinamide (10-formyl THF route)
Step 1 of 1: phosphoribosylglycinamide formyltransferase 1 (EC 2.1.2.2). Genes: purN (EHV08_04775, A0A3S0WK49)
  N(1)-(5-phospho-beta-D-ribosyl)glycinamide + (6R)-10-formyltetrahydrofolate = N(2)-formyl-N(1)-(5-phospho-beta-D-ribosyl)glycinamide + (6S)-5,6,7,8-tetrahydrofolate + H(+) [RHEA:15053]

Sub-pathway: 5-amino-1-(5-phospho-D-ribosyl)imidazole from N(2)-formyl-N(1)-(5-phospho-D-ribosyl)glycinamide
Step 1 of 2: phosphoribosylformylglycinamidine synthase (EC 6.3.5.3). Genes: purL (EHV08_05220, A0A432LK81)
  N(2)-formyl-N(1)-(5-phospho-beta-D-ribosyl)glycinamide + L-glutamine + ATP + H2O = 2-formamido-N(1)-(5-O-phospho-beta-D-ribosyl)acetamidine + L-glutamate + ADP + phosphate + H(+) [RHEA:17129]
Step 2 of 2: phosphoribosylformylglycinamidine cyclo-ligase (EC 6.3.3.1). Genes: EHV08_02210 (A0A3S0WJK5)
  2-formamido-N(1)-(5-O-phospho-beta-D-ribosyl)acetamidine + ATP = 5-amino-1-(5-phospho-beta-D-ribosyl)imidazole + ADP + phosphate + H(+) [RHEA:23032]

Sub-pathway: 5-amino-1-(5-phospho-D-ribosyl)imidazole-4-carboxylate from 5-amino-1-(5-phospho-D-ribosyl)imidazole (N5-CAIR route)
Step 2 of 2: 5-(carboxyamino)imidazole ribonucleotide mutase (EC 5.4.99.18). Genes: purE (EHV08_07390, A0A432LL91)
  5-carboxyamino-1-(5-phospho-D-ribosyl)imidazole + H(+) = 5-amino-1-(5-phospho-D-ribosyl)imidazole-4-carboxylate [RHEA:13193]

Sub-pathway: 5-amino-1-(5-phospho-D-ribosyl)imidazole-4-carboxamide from 5-amino-1-(5-phospho-D-ribosyl)imidazole-4-carboxylate
Step 1 of 2: phosphoribosylaminoimidazolesuccinocarboxamide synthase (EC 6.3.2.6). Genes: purC (EHV08_02225, A0A432LHV3)
  5-amino-1-(5-phospho-D-ribosyl)imidazole-4-carboxylate + L-aspartate + ATP = (2S)-2-[5-amino-1-(5-phospho-beta-D-ribosyl)imidazole-4-carboxamido]succinate + ADP + phosphate + 2 H(+) [RHEA:22628]
Step 2 of 2: adenylosuccinate lyase (EC 4.3.2.2). Genes: EHV08_10215 (A0A3S0PBQ8)
  (2S)-2-[5-amino-1-(5-phospho-beta-D-ribosyl)imidazole-4-carboxamido]succinate = 5-amino-1-(5-phospho-beta-D-ribosyl)imidazole-4-carboxamide + fumarate [RHEA:23920]
  N(6)-(1,2-dicarboxyethyl)-AMP = fumarate + AMP [RHEA:16853]

Pathway: IMP biosynthesis via de novo pathway (purine metabolism) in Prevotella koreensis.
